One subsystem of EMBL GEMs Acinetobacter bouvetii DSM 14964 CIP 107468, a genome-scale metabolic model of Acinetobacter bouvetii DSM 14964 CIP 107468: 7 reactions and 7 genes.
The model file names no subsystems; reactions are grouped by the subsystem or pathway that their identifiers have in BiGG, VMH, KEGG or MetaCyc, so a group may be only a fragment of its pathway.

1. 4 hydroxyphenylacetate 3 monooxygenase nadh, EC 1.14.14.9
   H+ + NADH + O2 + 4-Hydroxyphenylacetate → H2O + NAD+ + 3-4-Dihydroxyphenylacetate  (cytosol)
   Genes: WP_005009070.1

2. 3 4 dihydroxyphenylacetate 2 3 dioxygenase, EC 1.13.11.15
   O2 + 3-4-Dihydroxyphenylacetate → H+ + 2-Hydroxy-5-carboxymethylmuconate-Semialdehyde  (cytosol)
   Genes: WP_005010821.1

3. 4 carboxy 2 hydroxymuconate 6 semialdehyde dehydrogenase, EC 1.2.1.60
   H2O + NAD+ + 2-Hydroxy-5-carboxymethylmuconate-Semialdehyde → 2 H+ + NADH + 5-Carboxymethyl-2-hydroxymuconate  (cytosol)
   Genes: WP_005010822.1

4. 5 carboxymethyl 2 hydroxymuconate delta isomerase, EC 5.3.3.10
   5-Carboxymethyl-2-hydroxymuconate → 5-Carboxy-2-oxohept-3-enedioate  (cytosol)
   Genes: WP_005010819.1

5. 5 carboxy 2 oxohept 3 enedioate decarboxylation
   H+ + 5-Carboxy-2-oxohept-3-enedioate → CO2 + 2-Hydroxyhepta-2-4-dienedioate  (cytosol)
   Genes: WP_005010828.1

6. 2hh24dd hydratase
   H2O + 2-Hydroxyhepta-2-4-dienedioate → 4-Hydroxy-2-ketopimelate  (cytosol)
   Genes: WP_005010818.1

7. 4h2kpi Lyase, EC 4.1.2.52
   4-Hydroxy-2-ketopimelate → Pyruvate + Succinic semialdehyde  (cytosol)
   Genes: WP_005010817.1

Genes: WP_005010818.1, WP_005010817.1, WP_005010822.1, WP_005010819.1, WP_005010821.1, WP_005009070.1, WP_005010828.1

Subsystem: 4 hydroxyphenylacetate catabolism